Organism: Nordella HKS 07, genome GCF_011046735.1 (Alphaproteobacteria); 6 of 46 orthologous groups of one pathway present.

- Cas3, CRISPR-Cas type I system-associated endonuclease/helicase Cas3 (COG1203): G5V57_RS09475 (WP_165167257.1, 787 aa), G5V57_RS21890 (WP_165169661.1, 884 aa)
- Cas5, CRISPR/Cas system-associated protein Cas5, RAMP superfamily (COG1688): G5V57_RS09465 (WP_165167255.1, 234 aa)
- Csa3, CRISPR-associated protein Csa3, CARF domain (COG3415): G5V57_RS09750 (WP_165173998.1, 316 aa), G5V57_RS13190 (WP_165167950.1, 366 aa), G5V57_RS26290 (WP_165174269.1, 316 aa)
- Cas6e, CRISPR-Cas system endoribonuclease Cas6e, RAMP superfamily (COG5934): G5V57_RS09460 (WP_165167254.1, 391 aa), G5V57_RS21905 (WP_165169664.1, 352 aa)
- Cas8e, CRISPR-Cas system type I-E effector complex large subunit Cas8e (COG5942): G5V57_RS21895 (WP_165169662.1, 550 aa)
- Cse2gr11, CRISPR-Cas system type I-E effector complex small subunit Cse2 (COG5949): G5V57_RS21900 (WP_165169663.1, 184 aa)
Not found in this genome: Csm5 (COG1332), Cmr4 (COG1336), Csm3 (COG1337), Cas2 (COG1343), Cas10 (COG1353), Cmr1 (COG1367), Csm2 (COG1421), Cas4 (COG1468), Csx1 (COG1517), Cas1 (COG1518), Csm4 (COG1567), Cas6 (COG1583), Cmr6 (COG1604), Cmr3 (COG1769), Cas7 (COG1857), Cas3 (COG2254), Cmr5 (COG3337), Cas9 (COG3513), Cas7 (COG3649), Csm6 (COG4006), Cas4 (COG4343), Cas6a (COG5551), Cas10d (COG5930), Cas12a (COG5931), Cas3f (COG5932), Cas5f (COG5933), Cas6f (COG5935), Cas7f (COG5936), Cas8a4 (COG5937), Cas8b1 (COG5938), Cas8b2 (COG5939), Cas8b3 (COG5940), Cas8c (COG5941), Cas8f (COG5943), Cas8g1 (COG5944), Csb1gr7 (COG5945), Csb5gr5 (COG5946), Csc1gr5 (COG5947), Csc2gr7 (COG5948), Csx10gr5 (COG5950)

Pathway or system: CRISPR-Cas system.
